EMBL GEMs Corynebacterium urinapleomorphum Marseille P2799: Arginine and proline metabolism
Organism: Corynebacterium urinapleomorphum Marseille P2799
19 reactions and 18 genes.
The model file names no subsystems; reactions are grouped by the subsystem or pathway that their identifiers have in BiGG, VMH, KEGG or MetaCyc, so a group may be only a fragment of its pathway.

- 4-Aminobutanoate + 2-Oxoglutarate → L-Glutamate + Succinic semialdehyde in the cytosol. 4-aminobutyrate transaminase (EC 2.6.1.19), encoded by WP_087117255.1.
- Acetyl-CoA + L-Glutamate → N-Acetyl-L-glutamate + CoA + H+ in the cytosol. N-acetylglutamate synthase (EC 2.3.1.1), encoded by WP_087117867.1.
- N-Acetyl-L-glutamate + ATP → N-Acetyl-L-glutamyl 5-phosphate + ADP in the cytosol. Acetylglutamate kinase (EC 2.7.2.8), encoded by WP_087117868.1.
- N-Acetyl-L-glutamate 5-semialdehyde + NADP+ + Phosphate ⇌ N-Acetyl-L-glutamyl 5-phosphate + H+ + NADPH in the cytosol. N-acetyl-g-glutamyl-phosphate reductase (EC 1.2.1.38), encoded by WP_087117866.1.
- N2-Acetyl-L-ornithine + 2-Oxoglutarate ⇌ N-Acetyl-L-glutamate 5-semialdehyde + L-Glutamate in the cytosol. Acetylornithine transaminase (EC 2.6.1.11), encoded by WP_087118220.1.
- N-Acetyl-L-glutamate 5-semialdehyde + H2O → Acetate + L-Glutamate 5-semialdehyde in the cytosol. N-acetylornithine deacetylase, encoded by WP_087117455.1 or WP_087117456.1.
- L-Glutamate 5-semialdehyde → 1-Pyrroline-5-carboxylate + H+ + H2O in the cytosol. L-glutamate 5-semialdehyde dehydratase (spontaneous), spontaneous (no gene).
- 1-Pyrroline-5-carboxylate + 2 H+ + NADPH → NADP+ + L-Proline in the cytosol. Pyrroline-5-carboxylate reductase (EC 1.5.1.2), encoded by WP_087117063.1.
- 1-Pyrroline-5-carboxylate + 2 H+ + NADH → NAD+ + L-Proline in the cytosol. Pyrroline-5-carboxylate reductase(nadh) (EC 1.5.99.8), encoded by WP_087117063.1.
- ATP + L-Glutamate → ADP + L-Glutamate 5-phosphate in the cytosol. Glutamate 5-kinase (EC 2.7.2.11), encoded by WP_087117673.1.
- L-Glutamate 5-phosphate + H+ + NADPH → L-Glutamate 5-semialdehyde + NADP+ + Phosphate in the cytosol. Glutamate-5-semialdehyde dehydrogenase (EC 1.2.1.41), encoded by WP_087117674.1.
- L-Glutamate 5-phosphate + H+ + NADH → L-Glutamate 5-semialdehyde + NAD+ + Phosphate in the cytosol. Glutamate 5 semialdehyde dehydrogenase (EC 1.2.1.41), encoded by WP_087117674.1.
- H2O + NAD+ + Succinic semialdehyde → 2 H+ + NADH + Succinate in the cytosol. Succinate-semialdehyde dehydrogenase (NAD) (EC 1.2.1.24), encoded by WP_087117257.1 or WP_087117312.1.
- H2O + NADP+ + Succinic semialdehyde → 2 H+ + NADPH + Succinate in the cytosol. Succinate-semialdehyde dehydrogenase (NADP) (EC 1.2.1.79), encoded by WP_087116923.1 or WP_087117257.1 or WP_087117312.1.
- N2-Acetyl-L-ornithine + H2O → Acetate + Ornithine in the cytosol. Acetylornithine deacetylase (EC 3.5.1.16), encoded by WP_087117455.1 or WP_087117456.1.
- Carbamoyl phosphate + Ornithine ⇌ L-Citrulline + H+ + Phosphate in the cytosol. Ornithine carbamoyltransferase (EC 2.1.3.3), encoded by WP_087117501.1.
- L-Aspartate + ATP + L-Citrulline → AMP + N(omega)-(L-Arginino)succinate + H+ + Diphosphate in the cytosol. Argininosuccinate synthase (EC 6.3.4.5), encoded by WP_087117870.1.
- N(omega)-(L-Arginino)succinate ⇌ L-Arginine + Fumarate in the cytosol. Argininosuccinate lyase (EC 4.3.2.1), encoded by WP_087117871.1.
- 2 ATP + L-Glutamine + H2O + Bicarbonate → 2 ADP + Carbamoyl phosphate + L-Glutamate + 2 H+ + Phosphate in the cytosol. Carbamoyl-phosphate synthase (glutamine-hydrolysing) (EC 6.3.5.5), encoded by WP_087117998.1 or WP_087117999.1.

Genes: WP_087117255.1, WP_087117868.1, WP_087117867.1, WP_087117455.1, WP_087117456.1, WP_087118220.1, WP_087117866.1, WP_087117871.1, WP_087117870.1, WP_087117998.1, WP_087117999.1, WP_087117674.1, WP_087117673.1, WP_087117501.1, WP_087117063.1, WP_087117257.1, WP_087117312.1, WP_087116923.1